Reactive oxygen species (ROS) homeostasis

Organism: Lupinus angustifolius
Source: Plant Reactome R-LAN-9607141

Inferred computationally, by protein orthology, from the curated rice pathway; names of forms and residue numbers follow that pathway's proteins.

Part of: Detoxification; Root angle formation: elongation and curvature response
Contains the pathways:
- Generation of superoxide radicals
- Removal of superoxide radicals

Participating genes (sub-pathways included) (15): LOC109325078, LOC109325981, LOC109326048, LOC109327212, LOC109329386, LOC109329852, LOC109337681, LOC109342059, LOC109345785, LOC109345808, LOC109349942, LOC109351626, LOC109351689, LOC109355353, LOC109361481
Oryza sativa Japonica Group genes: CPK13, CPK5, RBOHE, RBOHF